A KEGG organism pathway
Organism: Humibacter ginsenosidimutans (Prokaryotes > Bacteria > Actinomycetota > Humibacter)
The steps and any description are KEGG's general ones. This genome's genes are matched to them by orthology.
Only part of this genome's gene assignments is listed here.

## Reactions
- Daidzin => Daidzein. Daidzin + H2O <=> Daidzein + beta-D-Glucose (R13051, EC 3.2.1.21). Catalysed by beta-glucosidase: FPZ11_04620, FPZ11_04630, FPZ11_10840, FPZ11_12035, FPZ11_13880; beta-glucosidase: FPZ11_08550, FPZ11_11605, FPZ11_14860, FPZ11_17115.
- Genistin => Genistein. Genistin + H2O <=> Genistein + beta-D-Glucose (R13052, EC 3.2.1.21). Catalysed by beta-glucosidase: FPZ11_04620, FPZ11_04630, FPZ11_10840, FPZ11_12035, FPZ11_13880; beta-glucosidase: FPZ11_08550, FPZ11_11605, FPZ11_14860, FPZ11_17115.
- Rutin => Isoquercitrin. Rutin + H2O <=> Isoquercitrin + beta-L-Rhamnose (R13063, EC 3.2.1.40). Catalysed by alpha-L-rhamnosidase: FPZ11_13960, FPZ11_13990.
- Isoquercitrin => Quercetin. Isoquercitrin + H2O <=> Quercetin + beta-D-Glucose (R13065, EC 3.2.1.21). Catalysed by beta-glucosidase: FPZ11_04620, FPZ11_04630, FPZ11_10840, FPZ11_12035, FPZ11_13880; beta-glucosidase: FPZ11_08550, FPZ11_11605, FPZ11_14860, FPZ11_17115.
- Naringin => Naringenin 7-O-beta-D-glucoside. Naringin + H2O <=> Naringenin 7-O-beta-D-glucoside + beta-L-Rhamnose (R13064, EC 3.2.1.40). Catalysed by alpha-L-rhamnosidase: FPZ11_13960, FPZ11_13990.
- Naringenin 7-O-beta-D-glucoside => Naringenin. Naringenin 7-O-beta-D-glucoside + H2O <=> Naringenin + beta-D-Glucose (R13081, EC 3.2.1.21). Catalysed by beta-glucosidase: FPZ11_04620, FPZ11_04630, FPZ11_10840, FPZ11_12035, FPZ11_13880; beta-glucosidase: FPZ11_08550, FPZ11_11605, FPZ11_14860, FPZ11_17115.

The pathway described above: Degradation of flavonoids - Humibacter ginsenosidimutans
KEGG pathway huw00946
Class: Metabolism > Biosynthesis of other secondary metabolites
